Pyrimidine degradation in Candidatus Pseudothioglobus singularis PS1

Genome GCF_001281385.1 (Gammaproteobacteria); 5 of 7 orthologous groups present.

- SsuD, Pyrimidine monooxygenase RutA (COG2141; EC 1.14.99.46): W908_RS00220 (WP_053819472.1, 345 aa)
- RidA, Enamine deaminase RidA (COG0251; EC 3.5.99.10): W908_RS07230 (WP_053820554.1, 135 aa)
- NfnB, Malonic semialdehyde reductase (COG0778; EC 1.1.1.298): W908_RS03000 (WP_053819868.1, 221 aa), W908_RS06515 (WP_053820434.1, 193 aa)
- RutF, NADH-flavin reductase (COG1853; EC 1.5.1.42): W908_RS00225 (WP_053819473.1, 313 aa)
- UraA, Xanthine/uracil permease (COG2233): W908_RS07200 (WP_053820548.1, 457 aa)
Not found in this genome: PncA (COG1335), YdfG (COG4221)
